Exopolysaccharide biosynthesis - Lysobacter auxotrophicus
KEGG pathway laux00543
Organism: Lysobacter auxotrophicus (Prokaryotes > Bacteria > other Gammaproteobacteria > Lysobacter)
Derived from the reference map by orthology, which does not show that the pathway is active here.
Class: Metabolism > Glycan biosynthesis and metabolism

Extracellular polysaccharides or exopolysaccharides (EPS) are diverse macromolecules synthesized by microorganisms and secreted into the surrounding environment. Major parts of biofilms for bacterial communities are formed by exopolysaccharides, such as colonic acid, alginate, Psl polysaccharide, poly-N-acetyl-glucosamine and vibrio polysaccharide. Other examples of EPSs include amylovoran and stewartan in plant-pathogenic bacteria, as well as industrially used xanthan.

Genes
- pgaC (LA521A_18980): poly-beta-1,6-N-acetyl-D-glucosamine synthase [K11936; EC 2.4.1.-]
